A KEGG organism pathway
Organism: Rathayibacter festucae (Prokaryotes > Bacteria > Actinomycetota > Rathayibacter)
Genes are placed on KEGG's reference pathway by orthology. The organism may not use every step.

## Reactions
  UDP-N-acetyl-alpha-D-glucosamine => UDP-N-acetyl-3-(1-carboxyvinyl)-D-glucosamine. Phosphoenolpyruvate + UDP-N-acetyl-alpha-D-glucosamine <=> UDP-N-acetyl-3-(1-carboxyvinyl)-D-glucosamine + Orthophosphate (R00660, EC 2.5.1.7). Catalysed by UDP-N-acetylglucosamine 1-carboxyvinyltransferase: murA (C1I64_03705).
  UDP-N-acetyl-3-(1-carboxyvinyl)-D-glucosamine => UDP-N-acetylmuramate. UDP-N-acetylmuramate + NAD+ <=> UDP-N-acetyl-3-(1-carboxyvinyl)-D-glucosamine + NADH + H+ (R03191, EC 1.3.1.98). Catalysed by UDP-N-acetylmuramate dehydrogenase: C1I64_12200.
  UDP-N-acetylmuramate => UDP-N-acetylmuramoyl-L-alanine. ATP + UDP-N-acetylmuramate + L-Alanine <=> ADP + Orthophosphate + UDP-N-acetylmuramoyl-L-alanine (R03193, EC 6.3.2.8). Catalysed by UDP-N-acetylmuramate--alanine ligase: murC (C1I64_08875).
  UDP-N-acetylmuramoyl-L-alanine => UDP-N-acetylmuramoyl-L-alanyl-D-glutamate. ATP + UDP-N-acetylmuramoyl-L-alanine + D-Glutamate <=> ADP + Orthophosphate + UDP-N-acetylmuramoyl-L-alanyl-D-glutamate (R02783, EC 6.3.2.9). Catalysed by UDP-N-acetylmuramoylalanine--D-glutamate ligase: C1I64_08890.
  UDP-N-acetylmuramoyl-L-alanyl-gamma-D-glutamyl-L-lysine + D-Alanyl-D-alanine => UDPMurNAc(oyl-L-Ala-D-gamma-Glu-L-Lys-D-Ala-D-Ala). ATP + UDP-N-acetylmuramoyl-L-alanyl-gamma-D-glutamyl-L-lysine + D-Alanyl-D-alanine <=> ADP + Orthophosphate + UDPMurNAc(oyl-L-Ala-D-gamma-Glu-L-Lys-D-Ala-D-Ala) (R04573, EC 6.3.2.10). Catalysed by UDP-N-acetylmuramoyl-tripeptide--D-alanyl-D-alanine ligase: C1I64_08900.
  UDPMurNAc(oyl-L-Ala-D-gamma-Glu-L-Lys-D-Ala-D-Ala) + di-trans,poly-cis-Undecaprenyl phosphate => MurAc(oyl-L-Ala-D-gamma-Glu-L-Lys-D-Ala-D-Ala)-diphospho-undecaprenol. UDPMurNAc(oyl-L-Ala-D-gamma-Glu-L-Lys-D-Ala-D-Ala) + di-trans,poly-cis-Undecaprenyl phosphate <=> UMP + MurAc(oyl-L-Ala-D-gamma-Glu-L-Lys-D-Ala-D-Ala)-diphospho-undecaprenol (R05629, EC 2.7.8.13). Catalysed by phospho-N-acetylmuramoyl-pentapeptide-transferase: C1I64_08895.
  MurAc(oyl-L-Ala-D-gamma-Glu-L-Lys-D-Ala-D-Ala)-diphospho-undecaprenol => Undecaprenyl-diphospho-N-acetylmuramoyl-(N-acetylglucosamine)-L-alanyl-gamma-D-glutamyl-L-lysyl-D-alanyl-D-alanine. MurAc(oyl-L-Ala-D-gamma-Glu-L-Lys-D-Ala-D-Ala)-diphospho-undecaprenol + UDP-N-acetyl-alpha-D-glucosamine <=> Undecaprenyl-diphospho-N-acetylmuramoyl-(N-acetylglucosamine)-L-alanyl-gamma-D-glutamyl-L-lysyl-D-alanyl-D-alanine + UDP (R05662, EC 2.4.1.227). Catalysed by UDP-N-acetylglucosamine--N-acetylmuramyl-(pentapeptide) pyrophosphoryl-undecaprenol N-acetylglucosamine transferase: C1I64_08880.
  Undecaprenyl-diphospho-N-acetylmuramoyl-(N-acetylglucosamine)-L-alanyl-gamma-D-glutamyl-L-lysyl-D-alanyl-D-alanine => Undecaprenyl-diphospho-N-acetylmuramoyl-(N-acetylglucosamine)-L-alanyl-D-isoglutaminyl-L-lysyl-D-alanyl-D-alanine. ATP + Undecaprenyl-diphospho-N-acetylmuramoyl-(N-acetylglucosamine)-L-alanyl-gamma-D-glutamyl-L-lysyl-D-alanyl-D-alanine + Ammonia <=> ADP + Orthophosphate + Undecaprenyl-diphospho-N-acetylmuramoyl-(N-acetylglucosamine)-L-alanyl-D-isoglutaminyl-L-lysyl-D-alanyl-D-alanine (R05030, EC 6.3.5.13). Catalysed by lipid II isoglutaminyl synthase (glutamine-hydrolysing): C1I64_05615.
  UDP-N-acetylmuramoyl-L-alanyl-D-glutamate => UDP-N-acetylmuramoyl-L-alanyl-gamma-D-glutamyl-meso-2,6-diaminopimelate. ATP + UDP-N-acetylmuramoyl-L-alanyl-D-glutamate + meso-2,6-Diaminoheptanedioate <=> ADP + Orthophosphate + UDP-N-acetylmuramoyl-L-alanyl-gamma-D-glutamyl-meso-2,6-diaminopimelate (R02788, EC 6.3.2.13). Catalysed by UDP-N-acetylmuramoyl-L-alanyl-D-glutamate--2,6-diaminopimelate ligase: C1I64_08905, C1I64_00405, C1I64_13040.
  UDP-N-acetylmuramoyl-L-alanyl-gamma-D-glutamyl-meso-2,6-diaminopimelate + D-Alanyl-D-alanine => UDP-N-acetylmuramoyl-L-alanyl-D-glutamyl-6-carboxy-L-lysyl-D-alanyl-D-alanine. ATP + UDP-N-acetylmuramoyl-L-alanyl-gamma-D-glutamyl-meso-2,6-diaminopimelate + D-Alanyl-D-alanine <=> ADP + Orthophosphate + UDP-N-acetylmuramoyl-L-alanyl-D-glutamyl-6-carboxy-L-lysyl-D-alanyl-D-alanine (R04617, EC 6.3.2.10). Catalysed by UDP-N-acetylmuramoyl-tripeptide--D-alanyl-D-alanine ligase: C1I64_08900.
  UDP-N-acetylmuramoyl-L-alanyl-D-glutamyl-6-carboxy-L-lysyl-D-alanyl-D-alanine + di-trans,poly-cis-Undecaprenyl phosphate => Undecaprenyl-diphospho-N-acetylmuramoyl-L-alanyl-D-glutamyl-meso-2,6-diaminopimeloyl-D-alanyl-D-alanine. UDP-N-acetylmuramoyl-L-alanyl-D-glutamyl-6-carboxy-L-lysyl-D-alanyl-D-alanine + di-trans,poly-cis-Undecaprenyl phosphate <=> UMP + Undecaprenyl-diphospho-N-acetylmuramoyl-L-alanyl-D-glutamyl-meso-2,6-diaminopimeloyl-D-alanyl-D-alanine (R05630, EC 2.7.8.13). Catalysed by phospho-N-acetylmuramoyl-pentapeptide-transferase: C1I64_08895.
  Undecaprenyl-diphospho-N-acetylmuramoyl-L-alanyl-D-glutamyl-meso-2,6-diaminopimeloyl-D-alanyl-D-alanine => Undecaprenyl-diphospho-N-acetylmuramoyl-(N-acetylglucosamine)-L-alanyl-D-glutamyl-meso-2,6-diaminopimeloyl-D-alanyl-D-alanine. Undecaprenyl-diphospho-N-acetylmuramoyl-L-alanyl-D-glutamyl-meso-2,6-diaminopimeloyl-D-alanyl-D-alanine + UDP-N-acetyl-alpha-D-glucosamine <=> Undecaprenyl-diphospho-N-acetylmuramoyl-(N-acetylglucosamine)-L-alanyl-D-glutamyl-meso-2,6-diaminopimeloyl-D-alanyl-D-alanine + UDP (R05032, EC 2.4.1.227). Catalysed by UDP-N-acetylglucosamine--N-acetylmuramyl-(pentapeptide) pyrophosphoryl-undecaprenol N-acetylglucosamine transferase: C1I64_08880.
  UDP-N-acetyl-3-(1-carboxyvinyl)-D-glucosamine => UDP-N-acetylmuramate. UDP-N-acetylmuramate + NADP+ <=> UDP-N-acetyl-3-(1-carboxyvinyl)-D-glucosamine + NADPH + H+ (R03192, EC 1.3.1.98). Catalysed by UDP-N-acetylmuramate dehydrogenase: C1I64_12200.
  D-Alanine <=> D-Alanyl-D-alanine. ATP + 2 D-Alanine <=> ADP + Orthophosphate + D-Alanyl-D-alanine (R01150, EC 6.3.2.4). Catalysed by D-alanine-D-alanine ligase: C1I64_03720, C1I64_16345.
  trans,trans-Farnesyl diphosphate => di-trans,poly-cis-Undecaprenyl diphosphate. trans,trans-Farnesyl diphosphate + 8 Isopentenyl diphosphate <=> di-trans,poly-cis-Undecaprenyl diphosphate + 8 Diphosphate (R06447, EC 2.5.1.31). Catalysed by undecaprenyl diphosphate synthase: C1I64_04075.
  di-trans,poly-cis-Undecaprenyl diphosphate => di-trans,poly-cis-Undecaprenyl phosphate. di-trans,poly-cis-Undecaprenyl diphosphate + H2O <=> di-trans,poly-cis-Undecaprenyl phosphate + Orthophosphate (R05627, EC 3.6.1.27). Catalysed by undecaprenyl-diphosphatase: C1I64_07815.

## Other genes on the map
  C1I64_08910: penicillin-binding protein 2 [K03587; EC 3.4.16.4]
  C1I64_16180: cell division protein FtsI [K05364]
  C1I64_07910: D-alanyl-D-alanine carboxypeptidase [K07258; EC 3.4.16.4]
  dacB (C1I64_11335): D-alanyl-D-alanine carboxypeptidase/D-alanyl-D-alanine-endopeptidase [K07259; EC 3.4.16.4, 3.4.21.-]
  C1I64_00410: hypothetical protein [K07260; EC 3.4.17.14]

This pathway is Peptidoglycan biosynthesis - Rathayibacter festucae.
KEGG pathway rfs00550
Class: Metabolism > Glycan biosynthesis and metabolism

Peptidoglycan is a macromolecule made of long aminosugar strands cross-linked by short peptides. It forms the cell wall in bacteria surrounding the cytoplasmic membrane. The glycan strands are typically comprised of repeating N-acetylglucosamine (GlcNAc) and N-acetylmuramic acid (MurNAc) disaccharides. Each MurNAc is linked to a peptide of three to five amino acid residues. Disaccharide subunits are first assembled on the cytoplasmic side of the bacterial membrane on a polyisoprenoid anchor (lipid I and II). Polymerization of disaccharide subunits by transglycosylases and cross-linking of glycan strands by transpeptidases occur on the other side of the membrane. Bacterial cell wall biosynthesis inhibitors form a major class of antibiotics.
